A KEGG organism pathway
Organism: Macrococcus equipercicus (Prokaryotes > Bacteria > Bacilli > Macrococcus)
Derived from the reference map by orthology, which does not show that the pathway is active here.

[Reaction sequence 1]
(1) GTP => 2,5-Diamino-6-(5-phospho-D-ribosylamino)pyrimidin-4(3H)-one. GTP + 4 H2O <=> Formate + 2,5-Diamino-6-(5-phospho-D-ribosylamino)pyrimidin-4(3H)-one + 2 Orthophosphate (R00425, EC 3.5.4.25). Catalysed by 3,4-dihydroxy 2-butanone 4-phosphate synthase / GTP cyclohydrolase II: ribA (KFV11_08150).
(2) 2,5-Diamino-6-(5-phospho-D-ribosylamino)pyrimidin-4(3H)-one => 5-Amino-6-(5'-phosphoribosylamino)uracil. 2,5-Diamino-6-(5-phospho-D-ribosylamino)pyrimidin-4(3H)-one + H2O <=> 5-Amino-6-(5'-phosphoribosylamino)uracil + Ammonia (R03459, EC 3.5.4.26). Catalysed by diaminohydroxyphosphoribosylaminopyrimidine deaminase / 5-amino-6-(5-phosphoribosylamino)uracil reductase: ribD (KFV11_08160).
(3) 5-Amino-6-(5'-phosphoribosylamino)uracil => 5-Amino-6-(5'-phospho-D-ribitylamino)uracil. 5-Amino-6-(5'-phospho-D-ribitylamino)uracil + NADP+ <=> 5-Amino-6-(5'-phosphoribosylamino)uracil + NADPH + H+ (R03458, EC 1.1.1.193). Catalysed by diaminohydroxyphosphoribosylaminopyrimidine deaminase / 5-amino-6-(5-phosphoribosylamino)uracil reductase: ribD.
(4) 5-Amino-6-(5'-phospho-D-ribitylamino)uracil => 5-Amino-6-(1-D-ribitylamino)uracil. 5-Amino-6-(5'-phospho-D-ribitylamino)uracil + H2O <=> 5-Amino-6-(1-D-ribitylamino)uracil + Orthophosphate (R07280, EC 3.1.3.104). Catalysed by 5-amino-6-(5-phospho-D-ribitylamino)uracil phosphatase: KFV11_03505.
(5) New starting compound: D-Ribulose 5-phosphate => L-3,4-Dihydroxybutan-2-one 4-phosphate. D-Ribulose 5-phosphate <=> L-3,4-Dihydroxybutan-2-one 4-phosphate + Formate (R07281, EC 4.1.99.12). Catalysed by 3,4-dihydroxy 2-butanone 4-phosphate synthase / GTP cyclohydrolase II: ribA.
(6) 5-Amino-6-(1-D-ribitylamino)uracil + L-3,4-Dihydroxybutan-2-one 4-phosphate => 6,7-Dimethyl-8-(D-ribityl)lumazine. 5-Amino-6-(1-D-ribitylamino)uracil + L-3,4-Dihydroxybutan-2-one 4-phosphate <=> 6,7-Dimethyl-8-(D-ribityl)lumazine + 2 H2O + Orthophosphate (R04457, EC 2.5.1.78). Catalysed by 6,7-dimethyl-8-ribityllumazine synthase: KFV11_08145.
(7) 6,7-Dimethyl-8-(D-ribityl)lumazine => Riboflavin. 2 6,7-Dimethyl-8-(D-ribityl)lumazine <=> Riboflavin + 5-Amino-6-(1-D-ribitylamino)uracil (R00066, EC 2.5.1.9). Catalysed by riboflavin synthase: KFV11_08155.
(8) Riboflavin => FMN. ATP + Riboflavin <=> ADP + FMN (R00549, EC 2.7.1.26). Catalysed by riboflavin kinase / FMN adenylyltransferase: ribF (KFV11_04875).
(9) FMN => FAD. ATP + FMN <=> Diphosphate + FAD (R00161, EC 2.7.7.2). Catalysed by riboflavin kinase / FMN adenylyltransferase: ribF.

[Further reactions]
FMN => Reduced FMN. Reduced FMN + NADP+ <=> FMN + NADPH + H+ (R05706, EC 1.5.1.38). Catalysed by FMN reductase (NADPH): nfsA (KFV11_08890).
Dimethylallyl diphosphate => Dimethylallyl phosphate. Dimethylallyl diphosphate + H2O <=> Dimethylallyl phosphate + Orthophosphate (R12896, EC 3.6.1.-). Catalysed by ADP-ribose diphosphatase: KFV11_06325.
Prenol => Dimethylallyl phosphate. Prenol + ATP <=> Dimethylallyl phosphate + ADP (R12897, EC 2.7.1.-). Catalysed by hydroxyethylthiazole kinase: thiM (KFV11_09925).

[Compounds on the reference map, across all species]
FAD; GTP; FMN; D-Ribulose 5-phosphate; Dimethylallyl diphosphate; Riboflavin; Ribitol; Reduced riboflavin; 5-Amino-6-(5'-phosphoribosylamino)uracil; 2,5-Diamino-6-(5-phospho-D-ribosylamino)pyrimidin-4(3H)-one; FADH2; Prenol; Lumichrome; Reduced FMN; Dimethylbenzimidazole; 6,7-Dimethyl-8-(D-ribityl)lumazine; 5-Amino-6-(5'-phospho-D-ribitylamino)uracil; 5-Amino-6-(1-D-ribitylamino)uracil; 7-Hydroxy-6-methyl-8-ribityllumazine; L-3,4-Dihydroxybutan-2-one 4-phosphate; 2-Amino-5-formylamino-6-(5-phospho-D-ribosylamino)pyrimidin-4(3H)-one; 2,5-Diamino-6-(5-phospho-D-ribitylamino)pyrimidin-4(3H)-one; Dimethylallyl phosphate; Prenylated FMNH2

The pathway described above: Riboflavin metabolism - Macrococcus equipercicus
KEGG pathway mequ00740
Class: Metabolism > Metabolism of cofactors and vitamins

[Modules complete in this genome]
Riboflavin biosynthesis, plants and bacteria, GTP => riboflavin/FMN/FAD (M00125)

[Related pathways]
Pentose phosphate pathway; Pentose and glucuronate interconversions; Purine metabolism; Porphyrin metabolism; Terpenoid backbone biosynthesis
